Fatty acid beta-oxidation in Maribacter ulvicola

Class: Lipid metabolism. Proteins placed by automatic annotation (unreviewed entries).

Member: 3-hydroxyacyl-CoA dehydrogenase (EC 1.1.1.35). Genes: SAMN05421797_10230 (A0A1N6TN29)
  a (3S)-3-hydroxyacyl-CoA + NAD(+) = a 3-oxoacyl-CoA + NADH + H(+) [RHEA:22432]
